Pyridoxal 5'-phosphate biosynthesis in Haloplanus salinus

Class: Cofactor biosynthesis. Proteins placed by automatic annotation (unreviewed entries).

Member: pyridoxal 5'-phosphate synthase (glutamine hydrolyzing) (EC 4.3.3.6). Genes: pdxS (DU504_10255, A0A368NBP5)
  aldehydo-D-ribose 5-phosphate + D-glyceraldehyde 3-phosphate + L-glutamine = pyridoxal 5'-phosphate + L-glutamate + phosphate + 3 H2O + H(+) [RHEA:31507]
Member: pyridoxal 5'-phosphate synthase (glutamine hydrolyzing) (EC 4.3.3.6); glutaminase (EC 3.5.1.2). Genes: pdxT (DU504_05350, A0A368N896)
  aldehydo-D-ribose 5-phosphate + D-glyceraldehyde 3-phosphate + L-glutamine = pyridoxal 5'-phosphate + L-glutamate + phosphate + 3 H2O + H(+) [RHEA:31507]
  L-glutamine + H2O = L-glutamate + NH4(+) [RHEA:15889]
